Complex: Predicted complex CNRIP1-UTP4
Organism: Homo sapiens
Complex Portal accession: CPX-24185

Components:
1. UTP4 (U3 small nucleolar RNA-associated protein 4 homolog, UniProt Q969X6)
2. CNRIP1 (CB1 cannabinoid receptor-interacting protein 1, UniProt Q96F85)

hu.MAP: huMAP3_01549.1
Evidence: machine learning method evidence used in automatic assertion (ECO:0008004)